# Lysine biosynthesis - Tessaracoccus aquimaris
KEGG pathway tes00300
Organism: Tessaracoccus aquimaris (Prokaryotes > Bacteria > Actinomycetota > Tessaracoccus)
Projected from a reference pathway through KEGG orthologs, so not all of it need apply to this organism.
Class: Metabolism > Amino acid metabolism

Lysine biosynthesis, succinyl-DAP pathway, aspartate => lysine (module M00016, partly present):
1) L-Aspartate => 4-Phospho-L-aspartate. Reaction R00480. No gene is listed for this step.
2) 4-Phospho-L-aspartate => L-Aspartate 4-semialdehyde. L-Aspartate 4-semialdehyde + Orthophosphate + NADP+ <=> 4-Phospho-L-aspartate + NADPH + H+ (R02291, EC 1.2.1.11). Catalysed by aspartate-semialdehyde dehydrogenase: BW730_00050.
3) L-Aspartate 4-semialdehyde => (2S,4S)-4-Hydroxy-2,3,4,5-tetrahydrodipicolinate. L-Aspartate 4-semialdehyde + Pyruvate <=> (2S,4S)-4-Hydroxy-2,3,4,5-tetrahydrodipicolinate + H2O (R10147, EC 4.3.3.7). Catalysed by 4-hydroxy-tetrahydrodipicolinate synthase: BW730_10235, BW730_17065.
4) (2S,4S)-4-Hydroxy-2,3,4,5-tetrahydrodipicolinate => 2,3,4,5-Tetrahydrodipicolinate. 2,3,4,5-Tetrahydrodipicolinate + NAD+ + H2O <=> (2S,4S)-4-Hydroxy-2,3,4,5-tetrahydrodipicolinate + NADH + H+ (R04198, EC 1.17.1.8). Catalysed by 4-hydroxy-tetrahydrodipicolinate reductase: BW730_03860. Alternatively: 2,3,4,5-Tetrahydrodipicolinate + NADP+ + H2O <=> (2S,4S)-4-Hydroxy-2,3,4,5-tetrahydrodipicolinate + NADPH + H+ (R04199, EC 1.17.1.8). Catalysed by 4-hydroxy-tetrahydrodipicolinate reductase: BW730_03860.
5) 2,3,4,5-Tetrahydrodipicolinate => N-Succinyl-2-L-amino-6-oxoheptanedioate. Succinyl-CoA + 2,3,4,5-Tetrahydrodipicolinate + H2O <=> CoA + N-Succinyl-2-L-amino-6-oxoheptanedioate (R04365, EC 2.3.1.117). Catalysed by 2,3,4,5-tetrahydropyridine-2,6-dicarboxylate N-succinyltransferase: BW730_10335.
6) N-Succinyl-2-L-amino-6-oxoheptanedioate <=> N-Succinyl-LL-2,6-diaminoheptanedioate. N-Succinyl-LL-2,6-diaminoheptanedioate + 2-Oxoglutarate <=> N-Succinyl-2-L-amino-6-oxoheptanedioate + L-Glutamate (R04475, EC 2.6.1.17). Catalysed by N-succinyldiaminopimelate aminotransferase: BW730_17405.
7) N-Succinyl-LL-2,6-diaminoheptanedioate => LL-2,6-Diaminoheptanedioate. N-Succinyl-LL-2,6-diaminoheptanedioate + H2O <=> Succinate + LL-2,6-Diaminoheptanedioate (R02734, EC 3.5.1.18). Catalysed by succinyl-diaminopimelate desuccinylase: BW730_04045, BW730_10270, BW730_13900.
8) LL-2,6-Diaminoheptanedioate <=> meso-2,6-Diaminoheptanedioate (R02735, EC 5.1.1.7). Catalysed by diaminopimelate epimerase: BW730_03490.
9) meso-2,6-Diaminoheptanedioate => L-Lysine. Reaction R00451. No gene is listed for this step.

Further reactions:
- 2-Oxoadipate <=> L-2-Aminoadipate. L-2-Aminoadipate + 2-Oxoglutarate <=> 2-Oxoadipate + L-Glutamate (R01939, EC 2.6.1.39). Catalysed by 2-aminoadipate transaminase: BW730_14485.
- meso-2,6-Diaminoheptanedioate => UDP-N-acetylmuramoyl-L-alanyl-gamma-D-glutamyl-meso-2,6-diaminopimelate. ATP + UDP-N-acetylmuramoyl-L-alanyl-D-glutamate + meso-2,6-Diaminoheptanedioate <=> ADP + Orthophosphate + UDP-N-acetylmuramoyl-L-alanyl-gamma-D-glutamyl-meso-2,6-diaminopimelate (R02788, EC 6.3.2.13). Catalysed by UDP-N-acetylmuramoyl-L-alanyl-D-glutamate--2,6-diaminopimelate ligase: BW730_07840.
- UDP-N-acetylmuramoyl-L-alanyl-gamma-D-glutamyl-meso-2,6-diaminopimelate => UDP-N-acetylmuramoyl-L-alanyl-D-glutamyl-6-carboxy-L-lysyl-D-alanyl-D-alanine. ATP + UDP-N-acetylmuramoyl-L-alanyl-gamma-D-glutamyl-meso-2,6-diaminopimelate + D-Alanyl-D-alanine <=> ADP + Orthophosphate + UDP-N-acetylmuramoyl-L-alanyl-D-glutamyl-6-carboxy-L-lysyl-D-alanyl-D-alanine (R04617, EC 6.3.2.10). Catalysed by UDP-N-acetylmuramoyl-tripeptide--D-alanyl-D-alanine ligase: BW730_07835.
- L-Homoserine <=> L-Aspartate 4-semialdehyde. L-Homoserine + NAD+ <=> L-Aspartate 4-semialdehyde + NADH + H+ (R01773, EC 1.1.1.3). Catalysed by homoserine dehydrogenase: BW730_06695.
- L-Homoserine <=> L-Aspartate 4-semialdehyde. L-Homoserine + NADP+ <=> L-Aspartate 4-semialdehyde + NADPH + H+ (R01775, EC 1.1.1.3). Catalysed by homoserine dehydrogenase: BW730_06695.
